A KEGG organism pathway
Organism: Moorena producens (Prokaryotes > Bacteria > Cyanobacteriota > Moorena)
Derived from the reference map by orthology, which does not show that the pathway is active here.

## Reactions
* L-Aspartate => 4-Phospho-L-aspartate. ATP + L-Aspartate <=> ADP + 4-Phospho-L-aspartate (R00480, EC 2.7.2.4). Catalysed by aspartate kinase: BJP34_11780, BJP34_05185.
* Sulfate => Adenylyl sulfate. ATP + Sulfate <=> Diphosphate + Adenylyl sulfate (R00529, EC 2.7.7.4). Catalysed by sulfate adenylyltransferase: BJP34_06045.
* Pyruvate + L-Aspartate 4-semialdehyde => (2S,4S)-4-Hydroxy-2,3,4,5-tetrahydrodipicolinate. L-Aspartate 4-semialdehyde + Pyruvate <=> (2S,4S)-4-Hydroxy-2,3,4,5-tetrahydrodipicolinate + H2O (R10147, EC 4.3.3.7). Catalysed by 4-hydroxy-tetrahydrodipicolinate synthase: BJP34_22860.
* (2S,4S)-4-Hydroxy-2,3,4,5-tetrahydrodipicolinate => 2,3,4,5-Tetrahydrodipicolinate. 2,3,4,5-Tetrahydrodipicolinate + NAD+ + H2O <=> (2S,4S)-4-Hydroxy-2,3,4,5-tetrahydrodipicolinate + NADH + H+ (R04198, EC 1.17.1.8). Catalysed by 4-hydroxy-tetrahydrodipicolinate reductase: BJP34_22535.
* (2S,4S)-4-Hydroxy-2,3,4,5-tetrahydrodipicolinate => 2,3,4,5-Tetrahydrodipicolinate. 2,3,4,5-Tetrahydrodipicolinate + NADP+ + H2O <=> (2S,4S)-4-Hydroxy-2,3,4,5-tetrahydrodipicolinate + NADPH + H+ (R04199, EC 1.17.1.8). Catalysed by 4-hydroxy-tetrahydrodipicolinate reductase: BJP34_22535.
* (S)-4-Hydroxymandelate => 4-Hydroxyphenylglyoxylate. (S)-4-Hydroxymandelate + Oxygen <=> 4-Hydroxyphenylglyoxylate + Hydrogen peroxide (R06633, EC 1.1.3.46). Catalysed by 4-hydroxymandelate oxidase: BJP34_25760.

## Other genes on the map
* BJP34_22865: aspartate-semialdehyde dehydrogenase [K00133; EC 1.2.1.11]

The pathway described above: Monobactam biosynthesis - Moorena producens
KEGG pathway mpro00261
Class: Metabolism > Biosynthesis of other secondary metabolites

Monobactams are beta-lactam antibiotics containing a monocyclic beta-lactam nucleus, which is structurally different from penicillin and cephalosporin core structures with another fused ring. This diagram shows biosynthesis of nocardicin A, a naturally occurring monobactam, via the pentapeptide formed by condensation of L-4-hydroxyphenylglycine (L-pHPG), L-arginine and L-serine. Other naturally occurring monobactams are also shown but the biosynthetic pathway is not yet fully characterized. Sulfazecin and other 3-aminomonobactamic acid derivatives are derived from serine or threonine, and tabtoxinine-beta-lactam is a phytotoxin. Aztreonam, a synthetic monobactam originally isolated as SQ 26,180 from Chromobacterium violaceum, is the first clinically used monobactam.
